Aminoacyl-tRNA synthetases in Aureispira CCB-E

Genome GCF_031326345.1 (Bacteroidota); 20 of 26 orthologous groups present.

- AlaS, Alanyl-tRNA synthetase (COG0013; EC 6.1.1.7): QP953_RS02515 (WP_309553853.1, 880 aa)
  tRNA(Ala) + L-alanine + ATP = L-alanyl-tRNA(Ala) + AMP + diphosphate
- AsnS, Aspartyl/asparaginyl-tRNA synthetase (COG0017; EC 6.1.1.22): QP953_RS12825 (WP_052595345.1, 510 aa), QP953_RS23030 (WP_076784499.1, 298 aa)
  tRNA(Asn) + L-asparagine + ATP = L-asparaginyl-tRNA(Asn) + AMP + diphosphate + H(+)
- ArgS, Arginyl-tRNA synthetase (COG0018; EC 6.1.1.19): QP953_RS23885 (WP_309553178.1, 657 aa)
  tRNA(Arg) + L-arginine + ATP = L-arginyl-tRNA(Arg) + AMP + diphosphate
- AspS, Aspartyl-tRNA synthetase (COG0173; EC 6.1.1.12): QP953_RS18060 (WP_309552232.1, 590 aa)
  tRNA(Asp) + L-aspartate + ATP = L-aspartyl-tRNA(Asp) + AMP + diphosphate
- CysS, Cysteinyl-tRNA synthetase (COG0215; EC 6.1.1.16): QP953_RS03610 (WP_309553993.1, 511 aa)
  tRNA(Cys) + L-cysteine + ATP = L-cysteinyl-tRNA(Cys) + AMP + diphosphate
- GatA, Asp-tRNAAsn/Glu-tRNAGln amidotransferase A subunit or related amidase (COG0154; EC 6.3.5.7): QP953_RS04850 (WP_309554137.1, 476 aa), QP953_RS07240 (WP_309554469.1, 476 aa)
  L-glutamyl-tRNA(Gln) + L-glutamine + ATP + H2O = L-glutaminyl-tRNA(Gln) + L-glutamate + ADP + phosphate + H(+)
- GRS1, Glycyl-tRNA synthetase (COG0423; EC 6.1.1.14): QP953_RS02295 (WP_309553828.1, 519 aa)
  tRNA(Gly) + glycine + ATP = glycyl-tRNA(Gly) + AMP + diphosphate
- HisS, Histidyl-tRNA synthetase (COG0124; EC 6.1.1.21): QP953_RS09525 (WP_309554808.1, 453 aa)
  tRNA(His) + L-histidine + ATP = L-histidyl-tRNA(His) + AMP + diphosphate + H(+)
- IleS, Isoleucyl-tRNA synthetase (COG0060; EC 6.1.1.5): QP953_RS01490 (WP_309553735.1, 1126 aa)
  tRNA(Ile) + L-isoleucine + ATP = L-isoleucyl-tRNA(Ile) + AMP + diphosphate
- LeuS, Leucyl-tRNA synthetase (COG0495; EC 6.1.1.4): QP953_RS13215 (WP_309555388.1, 935 aa)
  tRNA(Leu) + L-leucine + ATP = L-leucyl-tRNA(Leu) + AMP + diphosphate
- LysU, Lysyl-tRNA synthetase (class II) (COG1190; EC 6.1.1.6): QP953_RS28255 (WP_309553607.1, 598 aa)
  tRNA(Lys) + L-lysine + ATP = L-lysyl-tRNA(Lys) + AMP + diphosphate
- MetG, Methionyl-tRNA synthetase (COG0143; EC 6.1.1.10): QP953_RS15475 (WP_052593086.1, 726 aa)
  tRNA(Met) + L-methionine + ATP = L-methionyl-tRNA(Met) + AMP + diphosphate
- PheS, Phenylalanyl-tRNA synthetase alpha subunit (COG0016; EC 6.1.1.20): QP953_RS02270 (WP_052597824.1, 345 aa)
  tRNA(Phe) + L-phenylalanine + ATP = L-phenylalanyl-tRNA(Phe) + AMP + diphosphate + H(+)
- PheT, Phenylalanyl-tRNA synthetase beta subunit (COG0072; EC 6.1.1.20): QP953_RS25915 (WP_052598218.1, 827 aa)
  tRNA(Phe) + L-phenylalanine + ATP = L-phenylalanyl-tRNA(Phe) + AMP + diphosphate + H(+)
- ProS, Prolyl-tRNA synthetase (COG0442; EC 6.1.1.15): QP953_RS00110 (WP_309553616.1, 490 aa)
  tRNA(Pro) + L-proline + ATP = L-prolyl-tRNA(Pro) + AMP + diphosphate
- SerS, Seryl-tRNA synthetase (COG0172; EC 6.1.1.11): QP953_RS03185 (WP_052597978.1, 424 aa)
  (1) tRNA(Ser) + L-serine + ATP = L-seryl-tRNA(Ser) + AMP + diphosphate + H(+). (2) tRNA(Sec) + L-serine + ATP = L-seryl-tRNA(Sec) + AMP + diphosphate + H(+)
- TrpS, Tryptophanyl-tRNA synthetase (COG0180; EC 6.1.1.2): QP953_RS23065 (WP_052595234.1, 337 aa)
  tRNA(Trp) + L-tryptophan + ATP = L-tryptophyl-tRNA(Trp) + AMP + diphosphate + H(+)
- TyrS, Tyrosyl-tRNA synthetase (COG0162; EC 6.1.1.1): QP953_RS21110 (WP_309552882.1, 501 aa)
  tRNA(Tyr) + L-tyrosine + ATP = L-tyrosyl-tRNA(Tyr) + AMP + diphosphate + H(+)
- ThrS, Threonyl-tRNA synthetase (COG0441; EC 6.1.1.3): QP953_RS04475 (WP_052594760.1, 645 aa)
  tRNA(Thr) + L-threonine + ATP = L-threonyl-tRNA(Thr) + AMP + diphosphate + H(+)
- ValS, Valyl-tRNA synthetase (COG0525; EC 6.1.1.9): QP953_RS07340 (WP_052596186.1, 910 aa)
  tRNA(Val) + L-valine + ATP = L-valyl-tRNA(Val) + AMP + diphosphate
Not found in this genome: GatB (COG0064), GatC (COG0721), GlyS (COG0751), GlyQ (COG0752), LysS (COG1384), SepRS (COG2024)
